2016507.3 (emmamglass/ProbioticsAndWomensHealth): Tyrosine metabolism
Organism: Enemella dayhoffiae
11 reactions and 16 genes.
The model file names no subsystems; reactions are grouped by the subsystem or pathway that their identifiers have in BiGG, VMH, KEGG or MetaCyc, so a group may be only a fragment of its pathway.
Gene identifiers with a prefix, such as cig:E7741_08320, appear to be sequence matches in KEGG and can belong to other species.

1. 3-Maleylpyruvate cis-trans-isomerase (rxn02728_c), EC 5.2.1.2, 5.2.1.4
   Maleylpyruvate <=> 3-Fumarylpyruvate  (cytosol)
   Genes: cig:E7741_08320

2. 3-Fumarylpyruvate Fumarylhydrolase (rxn00801_c), EC 3.7.1.-, 3.7.1.20, 3.7.1.5
   3-Fumarylpyruvate + H2O => Pyruvate + H+ + Fumarate  (cytosol)
   Genes: ica:Intca_3432

3. rxn01203 (rxn01203_c), EC 4.1.2.-
   Pyruvate + 4-Oxobutanoate <=> 2,4-Dihydroxyhept-2-enedioate  (cytosol)
   Genes: tbh:Tbon_06905

4. 3,4-Dihydroxyphenylglycolaldehyde Reductase (rxn38318_c), EC 1.1.1.1
   3,4-Dihydroxymandelaldehyde + NADH + H+ <=> 3,4-Dihydroxyphenylethyleneglycol + NAD  (cytosol)
   Genes: rha:RHA1_ro06735 or msm:MSMEG_6616 or ica:Intca_0899 or ptb:DER53_08145 or halr:EFA46_010005 or bul:BW21_1944

5. 4-Fumarylacetoacetate fumarylhydrola (rxn38106_c), EC 3.7.1.2
   Fumarylacetoacetate + H2O => H+ + Fumarate + Acetoacetate  (cytosol)
   Genes: hau:Haur_1208 or amq:AMETH_2049

6. Homogentisate 1,2-dioxygenase (rxn32572_c), EC 1.13.11.5
   O2 + Homogentisate => 4-Maleylacetoacetate + H+  (cytosol)
   Genes: pmad:BAY61_13725

7. 3,4-Dihydroxy-L-Phenylalanine:Oxygen 4,5-Oxidoreductase (Recyclizing) (rxn01494_c), EC 1.13.11.-, 1.13.11.29
   L-Dopa + O2 => 4-(L-Alanin-3-yl)-2-hydroxy-cis,cis-muconate 6-semialdehyde + H+  (cytosol)
   Genes: mtv:RVBD_0781 or jte:ASJ30_12955

8. 3-Hydroxyphenylacetate,NADH:oxygen oxidoreductase (3-hydroxylating) (rxn02363_c), EC 1.14.13.3, 1.14.14.9
   3-Hydroxyphenylacetate + NADH + O2 + H+ => Homoprotocatechuate + H2O + NAD  (cytosol)
   Genes: roa:Pd630_LPD00219

9. 4-hydroxyphenylacetate,NADH:oxygen oxidoreductase (3-hydroxylating) (rxn01945_c), EC 1.14.13.3, 1.14.14.9
   4-Hydroxyphenylacetate + NADH + O2 + H+ => Homoprotocatechuate + H2O + NAD  (cytosol)
   Genes: roa:Pd630_LPD00219

10. 5-Oxopent-3-ene-1,2,5-tricarboxylate carboxy-lyase (rxn03041_c), EC 4.1.1.68
   5-Carboxy-2-oxohept-3-enedioate + H+ => 2-Hydroxyhepta-2,4-dienedioate + CO2  (cytosol)
   Genes: say:TPY_2464

11. rxn02885 (rxn02885_c), EC 5.3.2.M1, 5.3.3.-
   2-Oxohept-3-enedioate <=> 2-Hydroxyhepta-2,4-dienedioate  (cytosol)
   Genes: say:TPY_2464